Organism: Haloferax prahovense DSM 18310. Proteins placed by automatic annotation (unreviewed entries).

Sub-pathway: heme O from protoheme
Step 1 of 1: heme o synthase (EC 2.5.1.141). Genes: ctaB (C457_05309, M0GN97)
  heme b + (2E,6E)-farnesyl diphosphate + H2O = Fe(II)-heme o + diphosphate [RHEA:28070]

Pathway: heme O biosynthesis (porphyrin-containing compound metabolism) in Haloferax prahovense DSM 18310.
